Organism: Aggregatibacter segnis ATCC 33393. Proteins placed by automatic annotation (unreviewed entries).

Sub-pathway: UDP-N-acetyl-alpha-D-glucosamine from N-acetyl-alpha-D-glucosamine 1-phosphate
Step 1 of 1: UDP-N-acetylglucosamine diphosphorylase (EC 2.7.7.23); glucosamine-1-phosphate N-acetyltransferase (EC 2.3.1.157). Genes: glmU (HMPREF9064_1819, E6L087)
  N-acetyl-alpha-D-glucosamine 1-phosphate + UTP + H(+) = UDP-N-acetyl-alpha-D-glucosamine + diphosphate [RHEA:13509]
  alpha-D-glucosamine 1-phosphate + acetyl-CoA = N-acetyl-alpha-D-glucosamine 1-phosphate + CoA + H(+) [RHEA:13725]

Pathway: UDP-N-acetyl-alpha-D-glucosamine biosynthesis (nucleotide-sugar biosynthesis) in Aggregatibacter segnis ATCC 33393.
